Putrescine biosynthesis via agmatine pathway in Budvicia aquatica

Class: Amine and polyamine biosynthesis. Proteins placed by automatic annotation (unreviewed entries).

Sub-pathway: putrescine from agmatine
Step 1 of 1: agmatinase (EC 3.5.3.11). Genes: speB (CRN84_24065, A0A2C6DUM2)
  agmatine + H2O = urea + putrescine [RHEA:13929]
